# Cell cycle organisation > mitosis and meiosis > sister chromatid separation > meiosis II spindle orientation > regulatory protein (JASON)

Organism: Pisum sativum
Source: MapMan bin assignment (PLAZA 5.0)

Genes assigned to this bin (2):
- Psat2g017400
- Psat5g198200

Identifier: 13.3.4.6.1
Parent bin: Cell cycle organisation > mitosis and meiosis > sister chromatid separation > meiosis II spindle orientation
